UDP-alpha-D-glucuronate biosynthesis in Lysobacter spongiicola DSM 21749

Class: Nucleotide-sugar biosynthesis. Proteins placed by automatic annotation (unreviewed entries).

Sub-pathway: UDP-alpha-D-glucuronate from UDP-alpha-D-glucose
Step 1 of 1: UDP-glucose 6-dehydrogenase (EC 1.1.1.22). Genes: SAMN02745674_02873 (A0A1T4SHN6)
  UDP-alpha-D-glucose + 2 NAD(+) + H2O = UDP-alpha-D-glucuronate + 2 NADH + 3 H(+) [RHEA:23596]
